Clusters of the STRING functional association network
Organism: Microdochium bolleyi
Each line gives the genes, then the name.

A0A136IKI2 (Alpha/Beta hydrolase protein); A0A136IMZ2 (D-3-phosphoglycerate dehydrogenase); A0A136ITY5 (Fungal_trans domain-containing protein); A0A136IU30 (D-isomer specific 2-hydroxyacid dehydrogenase); A0A136IUV4 (Uncharacterized protein); A0A136IXM8 (Phosphoglycerate dehydrogenase); A0A136IXR3 (UPF0029 domain-containing protein); A0A136J056 (P-loop containing nucleoside triphosphate hydrolase protein); A0A136J447 (Uncharacterized protein); A0A136J5Q5 (D-glycerate 3-kinase); A0A136J6V5 (Pyridoxal phosphate-dependent transferase); A0A136J7N8 (D-3-phosphoglycerate dehydrogenase); A0A136J938 (4-hydroxythreonine-4-phosphate dehydrogenase); A0A136JAE9 (Phosphoserine phosphatase serb); A0A136JG92 (D-3-phosphoglycerate dehydrogenase) -> L-serine biosynthetic process, and Glycerate kinase activity
A0A136IKI2 (Alpha/Beta hydrolase protein); A0A136IU30 (D-isomer specific 2-hydroxyacid dehydrogenase); A0A136J6V5 (Pyridoxal phosphate-dependent transferase); A0A136J7N8 (D-3-phosphoglycerate dehydrogenase); A0A136J938 (4-hydroxythreonine-4-phosphate dehydrogenase); A0A136JAE9 (Phosphoserine phosphatase serb) -> Serine biosynthesis
A0A136IUV4 (Uncharacterized protein); A0A136IXM8 (Phosphoglycerate dehydrogenase); A0A136J056 (P-loop containing nucleoside triphosphate hydrolase protein); A0A136J447 (Uncharacterized protein); A0A136J5Q5 (D-glycerate 3-kinase) -> Glycerate kinase activity, and Allosteric substrate binding domain superfamily
A0A136IQB4 (Male sterility protein); A0A136J1I3 (D-isomer specific 2-hydroxyacid dehydrogenase); A0A136JBR5 (SGL domain-containing protein); A0A136JCL7 (Fungal-specific transcription factor domain-domain-containing protein); A0A136JFI1 (Mandelate racemase/muconate lactonizing enzyme domain-containing prote) -> Mixed, incl. Gluconokinase activity, and Senescence marker protein-30 (SMP-30)
A0A136IJE3 (Uncharacterized protein); A0A136IKY1 (Inositol-1-monophosphatase); A0A136ILH7 (Chorismate mutase); A0A136IMZ1 (Histidinol-phosphatase); A0A136IN08 (Histidine biosynthesis trifunctional protein); A0A136INZ8 (Chorismate synthase); A0A136IPN6 (Homogentisate 1,2-dioxygenase); A0A136IPP9 (Xylose isomerase-like protein); A0A136IQ22 (Tryptophan synthase); A0A136IQV9 (Tryptophanase); A0A136IR38 (Inositol-1-monophosphatase); A0A136IR46 (Xylose isomerase-like TIM barrel); A0A136IR50 (Type I 3-dehydroquinase-domain-containing protein); A0A136IS02 (Myo-inositol-1-phosphate synthase); A0A136IT73 (Pyridoxal phosphate-dependent transferase); A0A136IVC1 (Prephenate dehydrogenase [NADP(+)]); A0A136IVG8 (Uncharacterized protein); A0A136IVK3 (SnoaL-like domain-containing protein); A0A136IZN2 (Pyridoxal phosphate-dependent transferase); A0A136J2Z0 (Putative L-kynurenine/alpha-aminoadipate aminotransferase); A0A136J347 (Histidinol dehydrogenase); A0A136J3B7 (Anthranilate phosphoribosyltransferase); A0A136J4E5 (Imidazole glycerol phosphate synthase hisHF); A0A136J4Z1 (Inositol-1-monophosphatase); A0A136J4Z8 (Uncharacterized protein); A0A136J542 (Uncharacterized protein); A0A136J698 (Imidazoleglycerol-phosphate dehydratase); A0A136J6T2 (RWD domain-containing protein); A0A136J7D1 (Pyridoxal phosphate-dependent transferase); A0A136J7Q7 (ADC synthase); A0A136J823 (SNF2 family N-terminal domain-domain-containing protein); A0A136JBV0 (1-(5-phosphoribosyl)-5-[(5-phosphoribosylamino)methylideneamino] imida); A0A136JD06 (Inositol oxygenase); A0A136JEF6 (Uncharacterized protein); A0A136JEQ6 (Uncharacterized protein); A0A136JER3 (Histidinol-phosphate aminotransferase); A0A136JEU5 (Pyridoxal phosphate-dependent transferase); A0A136JFS6 (Eisosome component PIL1-domain-containing protein); A0A136JHG7 (Anthranilate synthase component I); A0A136JHN7 (Polynucleotide kinase 3 phosphatase-domain-containing protein); A0A136JJ73 (Prephenate dehydratase-domain-containing protein); A0A136JKI3 (Multifunctional tryptophan biosynthesis protein) -> Mixed, incl. Aromatic amino acid family biosynthetic process, and Histidine metabolic process
A0A136IJE3 (Uncharacterized protein); A0A136ILH7 (Chorismate mutase); A0A136INZ8 (Chorismate synthase); A0A136IPN6 (Homogentisate 1,2-dioxygenase); A0A136IPP9 (Xylose isomerase-like protein); A0A136IQ22 (Tryptophan synthase); A0A136IQV9 (Tryptophanase); A0A136IR46 (Xylose isomerase-like TIM barrel); A0A136IR50 (Type I 3-dehydroquinase-domain-containing protein); A0A136IVC1 (Prephenate dehydrogenase [NADP(+)]); A0A136IVG8 (Uncharacterized protein); A0A136IVK3 (SnoaL-like domain-containing protein); A0A136IZN2 (Pyridoxal phosphate-dependent transferase); A0A136J2Z0 (Putative L-kynurenine/alpha-aminoadipate aminotransferase); A0A136J3B7 (Anthranilate phosphoribosyltransferase); A0A136J4Z8 (Uncharacterized protein); A0A136J7Q7 (ADC synthase); A0A136JFS6 (Eisosome component PIL1-domain-containing protein); A0A136JHG7 (Anthranilate synthase component I); A0A136JJ73 (Prephenate dehydratase-domain-containing protein); A0A136JKI3 (Multifunctional tryptophan biosynthesis protein) -> Aromatic amino acid family biosynthetic process, and 3,4-dihydroxybenzoate metabolic process
A0A136ILH7 (Chorismate mutase); A0A136INZ8 (Chorismate synthase); A0A136IPP9 (Xylose isomerase-like protein); A0A136IQ22 (Tryptophan synthase); A0A136IR50 (Type I 3-dehydroquinase-domain-containing protein); A0A136IVC1 (Prephenate dehydrogenase [NADP(+)]); A0A136IVK3 (SnoaL-like domain-containing protein); A0A136IZN2 (Pyridoxal phosphate-dependent transferase); A0A136J3B7 (Anthranilate phosphoribosyltransferase); A0A136J4Z8 (Uncharacterized protein); A0A136J7Q7 (ADC synthase); A0A136JFS6 (Eisosome component PIL1-domain-containing protein); A0A136JHG7 (Anthranilate synthase component I); A0A136JJ73 (Prephenate dehydratase-domain-containing protein); A0A136JKI3 (Multifunctional tryptophan biosynthesis protein) -> Aromatic amino acid family biosynthetic process, and Eisosome
A0A136ILH7 (Chorismate mutase); A0A136INZ8 (Chorismate synthase); A0A136IQ22 (Tryptophan synthase); A0A136IVC1 (Prephenate dehydrogenase [NADP(+)]); A0A136J3B7 (Anthranilate phosphoribosyltransferase); A0A136J7Q7 (ADC synthase); A0A136JFS6 (Eisosome component PIL1-domain-containing protein); A0A136JHG7 (Anthranilate synthase component I); A0A136JJ73 (Prephenate dehydratase-domain-containing protein); A0A136JKI3 (Multifunctional tryptophan biosynthesis protein) -> Aromatic amino acid family biosynthetic process
A0A136IQ22 (Tryptophan synthase); A0A136J3B7 (Anthranilate phosphoribosyltransferase); A0A136J7Q7 (ADC synthase); A0A136JHG7 (Anthranilate synthase component I); A0A136JKI3 (Multifunctional tryptophan biosynthesis protein) -> Tryptophan biosynthetic process
A0A136IKY1 (Inositol-1-monophosphatase); A0A136IMZ1 (Histidinol-phosphatase); A0A136IN08 (Histidine biosynthesis trifunctional protein); A0A136IR38 (Inositol-1-monophosphatase); A0A136IS02 (Myo-inositol-1-phosphate synthase); A0A136IT73 (Pyridoxal phosphate-dependent transferase); A0A136J347 (Histidinol dehydrogenase); A0A136J4E5 (Imidazole glycerol phosphate synthase hisHF); A0A136J4Z1 (Inositol-1-monophosphatase); A0A136J542 (Uncharacterized protein); A0A136J698 (Imidazoleglycerol-phosphate dehydratase); A0A136J823 (SNF2 family N-terminal domain-domain-containing protein); A0A136JBV0 (1-(5-phosphoribosyl)-5-[(5-phosphoribosylamino)methylideneamino] imida); A0A136JD06 (Inositol oxygenase); A0A136JEF6 (Uncharacterized protein); A0A136JER3 (Histidinol-phosphate aminotransferase); A0A136JHN7 (Polynucleotide kinase 3 phosphatase-domain-containing protein) -> Histidine metabolic process, and Synthesis of IP2, IP, and Ins in the cytosol
A0A136IN08 (Histidine biosynthesis trifunctional protein); A0A136IT73 (Pyridoxal phosphate-dependent transferase); A0A136J347 (Histidinol dehydrogenase); A0A136J4E5 (Imidazole glycerol phosphate synthase hisHF); A0A136J698 (Imidazoleglycerol-phosphate dehydratase); A0A136J823 (SNF2 family N-terminal domain-domain-containing protein); A0A136JBV0 (1-(5-phosphoribosyl)-5-[(5-phosphoribosylamino)methylideneamino] imida); A0A136JEF6 (Uncharacterized protein); A0A136JER3 (Histidinol-phosphate aminotransferase); A0A136JHN7 (Polynucleotide kinase 3 phosphatase-domain-containing protein) -> Histidine metabolic process
A0A136IN08 (Histidine biosynthesis trifunctional protein); A0A136J4E5 (Imidazole glycerol phosphate synthase hisHF); A0A136JBV0 (1-(5-phosphoribosyl)-5-[(5-phosphoribosylamino)methylideneamino] imida); A0A136JEF6 (Uncharacterized protein); A0A136JER3 (Histidinol-phosphate aminotransferase) -> Histidine metabolic process
A0A136IKY1 (Inositol-1-monophosphatase); A0A136IR38 (Inositol-1-monophosphatase); A0A136IS02 (Myo-inositol-1-phosphate synthase); A0A136J4Z1 (Inositol-1-monophosphatase); A0A136JD06 (Inositol oxygenase) -> Synthesis of IP2, IP, and Ins in the cytosol
A0A136IJF4 (Uncharacterized protein); A0A136ILE4 (GFO_IDH_MocA domain-containing protein); A0A136INN1 (Dimeric dihydrodiol dehydrogenase); A0A136IQG4 (Short-chain dehydrogenase); A0A136ISI4 (EthD domain-domain-containing protein); A0A136ISN1 (Chaperonin 10-like protein); A0A136IT64 (Aldehyde dehydrogenase); A0A136ITJ8 (Short chain dehydrogenase); A0A136IWU9 (Reductase-like protein); A0A136IX48 (Uncharacterized protein); A0A136IX83 (Chaperonin 10-like protein); A0A136IXZ4 (Clr5 domain-domain-containing protein); A0A136IYY2 (Uncharacterized protein); A0A136IZP7 (Short-chain dehydrogenase); A0A136J141 (L-xylulose reductase); A0A136J275 (Chaperonin 10-like protein); A0A136J2C2 (Aldehyde dehydrogenase domain-containing protein); A0A136J2J9 (Aldo/keto reductase-like protein); A0A136J405 (NADP-dependent oxidoreductase domain-containing protein); A0A136J4J1 (Chaperonin 10-like protein); A0A136J4R8 (Chaperonin 10-like protein); A0A136J550 (NAD(P)H-dependent D-xylose reductase); A0A136J654 (Chaperonin 10-like protein); A0A136J7R9 (Dihydroxyacetone kinase); A0A136J8Z6 (Zn(2)-C6 fungal-type domain-containing protein); A0A136J9S6 (Uncharacterized protein); A0A136JAA3 (S-glutathione dehydrogenase); A0A136JCV3 (Dak1 domain-domain-containing protein); A0A136JCZ2 (Uncharacterized protein); A0A136JD86 (Alpha/Beta hydrolase protein); A0A136JG40 (D-xylulose reductase A); A0A136JGD8 (Alcohol dehydrogenase); A0A136JGX0 (GFO_IDH_MocA domain-containing protein); A0A136JI68 (Chaperonin 10-like protein); A0A136JJL8 (GFO_IDH_MocA domain-containing protein); A0A136JKF0 (Uncharacterized protein) -> Mixed, incl. Fructose biosynthesis, and L-xylulose reductase (NADP+) activity
A0A136ILE4 (GFO_IDH_MocA domain-containing protein); A0A136INN1 (Dimeric dihydrodiol dehydrogenase); A0A136IQG4 (Short-chain dehydrogenase); A0A136ISI4 (EthD domain-domain-containing protein); A0A136ISN1 (Chaperonin 10-like protein); A0A136IT64 (Aldehyde dehydrogenase); A0A136ITJ8 (Short chain dehydrogenase); A0A136IWU9 (Reductase-like protein); A0A136IX48 (Uncharacterized protein); A0A136IX83 (Chaperonin 10-like protein); A0A136IYY2 (Uncharacterized protein); A0A136IZP7 (Short-chain dehydrogenase); A0A136J141 (L-xylulose reductase); A0A136J275 (Chaperonin 10-like protein); A0A136J2C2 (Aldehyde dehydrogenase domain-containing protein); A0A136J2J9 (Aldo/keto reductase-like protein); A0A136J405 (NADP-dependent oxidoreductase domain-containing protein); A0A136J4J1 (Chaperonin 10-like protein); A0A136J4R8 (Chaperonin 10-like protein); A0A136J550 (NAD(P)H-dependent D-xylose reductase); A0A136J654 (Chaperonin 10-like protein); A0A136J7R9 (Dihydroxyacetone kinase); A0A136J9S6 (Uncharacterized protein); A0A136JAA3 (S-glutathione dehydrogenase); A0A136JCV3 (Dak1 domain-domain-containing protein); A0A136JG40 (D-xylulose reductase A); A0A136JGD8 (Alcohol dehydrogenase); A0A136JI68 (Chaperonin 10-like protein) -> Mixed, incl. L-arabinose catabolic process, and Aldo-keto reductase
A0A136IQG4 (Short-chain dehydrogenase); A0A136ISN1 (Chaperonin 10-like protein); A0A136IWU9 (Reductase-like protein); A0A136IX83 (Chaperonin 10-like protein); A0A136IZP7 (Short-chain dehydrogenase); A0A136J141 (L-xylulose reductase); A0A136J275 (Chaperonin 10-like protein); A0A136J2J9 (Aldo/keto reductase-like protein); A0A136J405 (NADP-dependent oxidoreductase domain-containing protein); A0A136J4R8 (Chaperonin 10-like protein); A0A136J550 (NAD(P)H-dependent D-xylose reductase); A0A136J654 (Chaperonin 10-like protein); A0A136J7R9 (Dihydroxyacetone kinase); A0A136J9S6 (Uncharacterized protein); A0A136JCV3 (Dak1 domain-domain-containing protein); A0A136JG40 (D-xylulose reductase A); A0A136JGD8 (Alcohol dehydrogenase); A0A136JI68 (Chaperonin 10-like protein) -> L-arabinose catabolic process, and DhaL domain
A0A136IX83 (Chaperonin 10-like protein); A0A136J275 (Chaperonin 10-like protein); A0A136J2J9 (Aldo/keto reductase-like protein); A0A136J550 (NAD(P)H-dependent D-xylose reductase); A0A136JGD8 (Alcohol dehydrogenase) -> L-arabinitol 4-dehydrogenase activity, and D-xylose:NADP reductase activity
A0A136ISN1 (Chaperonin 10-like protein); A0A136IWU9 (Reductase-like protein); A0A136J405 (NADP-dependent oxidoreductase domain-containing protein); A0A136J654 (Chaperonin 10-like protein); A0A136J7R9 (Dihydroxyacetone kinase); A0A136JCV3 (Dak1 domain-domain-containing protein) -> DhaL domain, and D-xylulose reductase activity
A0A136IT64 (Aldehyde dehydrogenase); A0A136ITJ8 (Short chain dehydrogenase); A0A136IYY2 (Uncharacterized protein); A0A136J2C2 (Aldehyde dehydrogenase domain-containing protein); A0A136JAA3 (S-glutathione dehydrogenase) -> Mixed, incl. Protein of unknown function (DUF1593), and Cellular detoxification of nitrogen compound
A0A136IVN8 (Uncharacterized protein); A0A136IZH8 (PKS_ER domain-containing protein); A0A136J2Q6 (Raffinose synthase Sip1); A0A136J6H4 (Uncharacterized protein); A0A136JC92 (Uncharacterized protein); A0A136JJQ5 (DUF2183 domain-containing protein) -> Mixed, incl. OTT_1508-like deaminase, and Phosphatidate phosphatase APP1, catalytic domain
A0A136IIU0 (Galactose-binding domain-like protein); A0A136IKL9 (Zn(2)-C6 fungal-type domain-containing protein); A0A136ILN8 (Chaperonin 10-like protein); A0A136IM45 (Alcohol dehydrogenase-like protein); A0A136IMA0 (Chaperonin 10-like protein); A0A136IME1 (Chaperonin 10-like protein); A0A136IN03 (Uncharacterized protein); A0A136INF9 (Glutathione-dependent formaldehyde-activating enzyme); A0A136IPV4 (CocE/NonD family hydrolase); A0A136IQG6 (Threonine dehydrogenase); A0A136IS00 (Uncharacterized protein); A0A136ISH2 (Zinc-binding dehydrogenase); A0A136ITZ0 (Uncharacterized protein); A0A136IU84 (Chaperonin 10-like protein); A0A136IUB7 (PKS_ER domain-containing protein); A0A136IYU6 (Alcohol dehydrogenase); A0A136J0D6 (Pyruvate decarboxylase); A0A136J124 (S-(hydroxymethyl)glutathione dehydrogenase); A0A136J3M2 (Uncharacterized protein); A0A136J3V3 (Chaperonin 10-like protein); A0A136J4X0 (Glutathione-dependent formaldehyde-activating enzyme); A0A136J6T9 (Zinc-binding dehydrogenase); A0A136J6W0 (Clr5 domain-containing protein); A0A136J8G5 (Chaperonin 10-like protein); A0A136JAS4 (NADP-dependent alcohol dehydrogenase-like protein); A0A136JBL4 (Fungal_trans domain-containing protein); A0A136JC78 (S-formylglutathione hydrolase); A0A136JE16 (Clr5 domain-containing protein); A0A136JGY3 (Zn(2)-C6 fungal-type domain-containing protein); A0A136JH32 (Uncharacterized protein); A0A136JHG9 (Mss4-like protein); A0A136JHS2 (Chaperonin 10-like protein); A0A136JI12 (Uncharacterized protein); A0A136JJF2 (Uncharacterized protein); A0A136JJL3 (Putative Fe-containing alcohol dehydrogenase); A0A136JK83 (Alcohol dehydrogenase); A0A136JK89 (Aldedh domain-containing protein) -> Mixed, incl. Alcohol dehydrogenase (NAD+) activity, and Cinnamyl alcohol dehydrogenase-like
A0A136IIU0 (Galactose-binding domain-like protein); A0A136IKL9 (Zn(2)-C6 fungal-type domain-containing protein); A0A136ILN8 (Chaperonin 10-like protein); A0A136IM45 (Alcohol dehydrogenase-like protein); A0A136IMA0 (Chaperonin 10-like protein); A0A136IME1 (Chaperonin 10-like protein); A0A136IN03 (Uncharacterized protein); A0A136INF9 (Glutathione-dependent formaldehyde-activating enzyme); A0A136IPV4 (CocE/NonD family hydrolase); A0A136IQG6 (Threonine dehydrogenase); A0A136IS00 (Uncharacterized protein); A0A136ISH2 (Zinc-binding dehydrogenase); A0A136IUB7 (PKS_ER domain-containing protein); A0A136IYU6 (Alcohol dehydrogenase); A0A136J0D6 (Pyruvate decarboxylase); A0A136J124 (S-(hydroxymethyl)glutathione dehydrogenase); A0A136J3M2 (Uncharacterized protein); A0A136J3V3 (Chaperonin 10-like protein); A0A136J4X0 (Glutathione-dependent formaldehyde-activating enzyme); A0A136J6T9 (Zinc-binding dehydrogenase); A0A136J8G5 (Chaperonin 10-like protein); A0A136JAS4 (NADP-dependent alcohol dehydrogenase-like protein); A0A136JBL4 (Fungal_trans domain-containing protein); A0A136JC78 (S-formylglutathione hydrolase); A0A136JE16 (Clr5 domain-containing protein); A0A136JGY3 (Zn(2)-C6 fungal-type domain-containing protein); A0A136JH32 (Uncharacterized protein); A0A136JHG9 (Mss4-like protein); A0A136JJF2 (Uncharacterized protein); A0A136JJL3 (Putative Fe-containing alcohol dehydrogenase); A0A136JK83 (Alcohol dehydrogenase) -> Alcohol dehydrogenase (NAD+) activity, and Alcohol dehydrogenase, zinc-type, conserved site
A0A136IKL9 (Zn(2)-C6 fungal-type domain-containing protein); A0A136ILN8 (Chaperonin 10-like protein); A0A136IM45 (Alcohol dehydrogenase-like protein); A0A136IMA0 (Chaperonin 10-like protein); A0A136IME1 (Chaperonin 10-like protein); A0A136IN03 (Uncharacterized protein); A0A136IQG6 (Threonine dehydrogenase); A0A136IS00 (Uncharacterized protein); A0A136ISH2 (Zinc-binding dehydrogenase); A0A136IUB7 (PKS_ER domain-containing protein); A0A136IYU6 (Alcohol dehydrogenase); A0A136J0D6 (Pyruvate decarboxylase); A0A136J3M2 (Uncharacterized protein); A0A136J3V3 (Chaperonin 10-like protein); A0A136J6T9 (Zinc-binding dehydrogenase); A0A136J8G5 (Chaperonin 10-like protein); A0A136JAS4 (NADP-dependent alcohol dehydrogenase-like protein); A0A136JBL4 (Fungal_trans domain-containing protein); A0A136JE16 (Clr5 domain-containing protein); A0A136JH32 (Uncharacterized protein); A0A136JJF2 (Uncharacterized protein); A0A136JJL3 (Putative Fe-containing alcohol dehydrogenase); A0A136JK83 (Alcohol dehydrogenase) -> SUMOylation of transcription cofactors, and Alcohol dehydrogenase activity, zinc-dependent
A0A136IKL9 (Zn(2)-C6 fungal-type domain-containing protein); A0A136ILN8 (Chaperonin 10-like protein); A0A136IM45 (Alcohol dehydrogenase-like protein); A0A136IN03 (Uncharacterized protein); A0A136IS00 (Uncharacterized protein); A0A136ISH2 (Zinc-binding dehydrogenase); A0A136IUB7 (PKS_ER domain-containing protein); A0A136IYU6 (Alcohol dehydrogenase); A0A136J0D6 (Pyruvate decarboxylase); A0A136J3M2 (Uncharacterized protein); A0A136J6T9 (Zinc-binding dehydrogenase); A0A136J8G5 (Chaperonin 10-like protein); A0A136JAS4 (NADP-dependent alcohol dehydrogenase-like protein); A0A136JBL4 (Fungal_trans domain-containing protein); A0A136JH32 (Uncharacterized protein); A0A136JJF2 (Uncharacterized protein); A0A136JJL3 (Putative Fe-containing alcohol dehydrogenase) -> Alcohol dehydrogenase (NAD+) activity, and Cinnamyl alcohol dehydrogenase-like
A0A136ILN8 (Chaperonin 10-like protein); A0A136IM45 (Alcohol dehydrogenase-like protein); A0A136IN03 (Uncharacterized protein); A0A136ISH2 (Zinc-binding dehydrogenase); A0A136IUB7 (PKS_ER domain-containing protein); A0A136IYU6 (Alcohol dehydrogenase); A0A136J0D6 (Pyruvate decarboxylase); A0A136J3M2 (Uncharacterized protein); A0A136J6T9 (Zinc-binding dehydrogenase); A0A136JAS4 (NADP-dependent alcohol dehydrogenase-like protein); A0A136JJL3 (Putative Fe-containing alcohol dehydrogenase) -> Mixed, incl. Cinnamyl alcohol dehydrogenase-like, and Ethanol oxidation
A0A136ILN8 (Chaperonin 10-like protein); A0A136IM45 (Alcohol dehydrogenase-like protein); A0A136J0D6 (Pyruvate decarboxylase); A0A136J3M2 (Uncharacterized protein); A0A136JAS4 (NADP-dependent alcohol dehydrogenase-like protein) -> Cinnamyl alcohol dehydrogenase-like, and Pyruvate decarboxylase/indolepyruvate decarboxylase-like, PP-binding domain
A0A136IIU0 (Galactose-binding domain-like protein); A0A136IPV4 (CocE/NonD family hydrolase); A0A136J124 (S-(hydroxymethyl)glutathione dehydrogenase); A0A136J4X0 (Glutathione-dependent formaldehyde-activating enzyme); A0A136JC78 (S-formylglutathione hydrolase); A0A136JHG9 (Mss4-like protein) -> Midbody, and CocE/Serine esterase
A0A136ITZ0 (Uncharacterized protein); A0A136IU84 (Chaperonin 10-like protein); A0A136J6W0 (Clr5 domain-containing protein); A0A136JI12 (Uncharacterized protein); A0A136JK89 (Aldedh domain-containing protein) -> Mixed, incl. Cyclic nucleotide-binding domain, and Clr5 domain
A0A136IIB4 (NAD-dependent aldehyde dehydrogenase); A0A136IJW0 (Fumarylacetoacetase); A0A136IK72 (Fumarylacetoacetase); A0A136ILB5 (Homogentisate 1,2-dioxygenase-like protein); A0A136IN41 (Uncharacterized protein); A0A136IPN7 (Fumarylacetoacetase); A0A136IPY6 (Fumarylacetoacetase); A0A136IQT4 (Alpha/Beta hydrolase protein); A0A136IRI2 (FAA_hydrolase domain-containing protein); A0A136ISG5 (RmlC-like cupin domain-containing protein); A0A136ITV1 (Aldehyde dehydrogenase); A0A136IU23 (Uncharacterized protein); A0A136IU37 (Aldehyde dehydrogenase); A0A136IUK6 (Homogentisate 1,2-dioxygenase); A0A136IUY2 (FAA_hydrolase domain-containing protein); A0A136IVY7 (Homogentisate 1,2-dioxygenase); A0A136IYU0 (Putative aldehyde dehydrogenase); A0A136IZ48 (FAA_hydrolase domain-containing protein); A0A136J956 (Aldehyde/histidinol dehydrogenase); A0A136JA22 (Aldehyde/histidinol dehydrogenase); A0A136JE03 (Pterin 4 alpha carbinolamine dehydratase-domain-containing protein); A0A136JF48 (Fumarylacetoacetate hydrolase family protein); A0A136JFC7 (FAA_hydrolase domain-containing protein); A0A136JFZ2 (Fumarylacetoacetate hydrolase family protein); A0A136JII9 (4-hydroxyphenylpyruvate dioxygenase); A0A136JIJ0 (Uncharacterized protein); A0A136JK73 (Aldehyde dehydrogenase domain-containing protein) -> Mixed, incl. Fumarylacetoacetase-like, C-terminal, and Homogentisate 1,2-dioxygenase
A0A136IJW0 (Fumarylacetoacetase); A0A136IK72 (Fumarylacetoacetase); A0A136ILB5 (Homogentisate 1,2-dioxygenase-like protein); A0A136IN41 (Uncharacterized protein); A0A136IPN7 (Fumarylacetoacetase); A0A136IPY6 (Fumarylacetoacetase); A0A136IRI2 (FAA_hydrolase domain-containing protein); A0A136ISG5 (RmlC-like cupin domain-containing protein); A0A136IU23 (Uncharacterized protein); A0A136IU37 (Aldehyde dehydrogenase); A0A136IUK6 (Homogentisate 1,2-dioxygenase); A0A136IVY7 (Homogentisate 1,2-dioxygenase); A0A136IYU0 (Putative aldehyde dehydrogenase); A0A136IZ48 (FAA_hydrolase domain-containing protein); A0A136J956 (Aldehyde/histidinol dehydrogenase); A0A136JA22 (Aldehyde/histidinol dehydrogenase); A0A136JE03 (Pterin 4 alpha carbinolamine dehydratase-domain-containing protein); A0A136JFC7 (FAA_hydrolase domain-containing protein); A0A136JII9 (4-hydroxyphenylpyruvate dioxygenase); A0A136JIJ0 (Uncharacterized protein); A0A136JK73 (Aldehyde dehydrogenase domain-containing protein) -> Tyrosine catabolic process, and Fumarylacetoacetase-like, C-terminal
A0A136IJW0 (Fumarylacetoacetase); A0A136IK72 (Fumarylacetoacetase); A0A136ILB5 (Homogentisate 1,2-dioxygenase-like protein); A0A136IPN7 (Fumarylacetoacetase); A0A136IPY6 (Fumarylacetoacetase); A0A136ISG5 (RmlC-like cupin domain-containing protein); A0A136IU23 (Uncharacterized protein); A0A136IU37 (Aldehyde dehydrogenase); A0A136IUK6 (Homogentisate 1,2-dioxygenase); A0A136IVY7 (Homogentisate 1,2-dioxygenase); A0A136IYU0 (Putative aldehyde dehydrogenase); A0A136JE03 (Pterin 4 alpha carbinolamine dehydratase-domain-containing protein); A0A136JFC7 (FAA_hydrolase domain-containing protein); A0A136JII9 (4-hydroxyphenylpyruvate dioxygenase); A0A136JIJ0 (Uncharacterized protein) -> Tyrosine catabolic process, and Spore wall
A0A136ILB5 (Homogentisate 1,2-dioxygenase-like protein); A0A136IPY6 (Fumarylacetoacetase); A0A136IUK6 (Homogentisate 1,2-dioxygenase); A0A136IVY7 (Homogentisate 1,2-dioxygenase); A0A136JE03 (Pterin 4 alpha carbinolamine dehydratase-domain-containing protein); A0A136JII9 (4-hydroxyphenylpyruvate dioxygenase) -> Tyrosine catabolic process
A0A136IK72 (Fumarylacetoacetase); A0A136IPN7 (Fumarylacetoacetase); A0A136IU23 (Uncharacterized protein); A0A136IYU0 (Putative aldehyde dehydrogenase); A0A136JFC7 (FAA_hydrolase domain-containing protein) -> Hydrolase activity, acting on acid carbon-carbon bonds
